Glycolysis / Gluconeogenesis in Photobacterium phosphoreum
Subsystem of Photobacterium_phosphoreum_S49_bc44__testmultiplegenomes.RAST.fbamodel (TheMEMOLab/SalmonMicrobialGenomeAtlas_SMGA), a genome-scale metabolic model of Photobacterium phosphoreum. It holds 19 reactions and 38 genes.
The model file names no subsystems; reactions are grouped by the subsystem or pathway that their identifiers have in BiGG, VMH, KEGG or MetaCyc, so a group may be only a fragment of its pathway.

- ATP + Oxaloacetate → ADP + CO2 + Phosphoenolpyruvate in the cytosol_0. ATP oxaloacetate carboxy lyase transphosphorylatingphosphoenolpyruvate forming (EC 4.1.1.49), encoded by Photobacterium_phosphoreum_S49_bc44__testmultiplegenomes.RAST.CDS.1768.
- ADP + Phosphoenolpyruvate + H+ → ATP + Pyruvate in the cytosol_0. ATP pyruvate 2 O phosphotransferase (EC 2.7.1.40), encoded by Photobacterium_phosphoreum_S49_bc44__testmultiplegenomes.RAST.CDS.1538 or Photobacterium_phosphoreum_S49_bc44__testmultiplegenomes.RAST.CDS.704 or Photobacterium_phosphoreum_S49_bc44__testmultiplegenomes.RAST.CDS.4173.
- NAD + L-Lactate ⇌ NADH + Pyruvate + H+ in the cytosol_0. (S)-Lactate:NAD+ oxidoreductase (EC 1.1.1.27), encoded by Photobacterium_phosphoreum_S49_bc44__testmultiplegenomes.RAST.CDS.198.
- Pyruvate + TPP + H+ → CO2 + 2-Hydroxyethyl-ThPP in the cytosol_0. pyruvate thiamin diphosphate acetaldehydetransferase decarboxylating (EC 1.2.4.1, 2.2.1.6, 4.1.1.1), encoded by Photobacterium_phosphoreum_S49_bc44__testmultiplegenomes.RAST.CDS.3232 or ((Photobacterium_phosphoreum_S49_bc44__testmultiplegenomes.RAST.CDS.1872 or Photobacterium_phosphoreum_S49_bc44__testmultiplegenomes.RAST.CDS.1540) and (Photobacterium_phosphoreum_S49_bc44__testmultiplegenomes.RAST.CDS.1871 or Photobacterium_phosphoreum_S49_bc44__testmultiplegenomes.RAST.CDS.1541)) or Photobacterium_phosphoreum_S49_bc44__testmultiplegenomes.RAST.CDS.4072 or Photobacterium_phosphoreum_S49_bc44__testmultiplegenomes.RAST.CDS.2355.
- Lipoamide + 2-Hydroxyethyl-ThPP → TPP + S-Acetyldihydrolipoamide in the cytosol_0. 2-(alpha-Hydroxyethyl)thiamine diphosphate:lipoamide (EC 1.2.4.1), encoded by Photobacterium_phosphoreum_S49_bc44__testmultiplegenomes.RAST.CDS.2355.
- CoA + S-Acetyldihydrolipoamide → Acetyl-CoA + Dihydrolipoamide in the cytosol_0. acetyl-CoA:enzyme N6-(dihydrolipoyl)lysine S-acetyltransferase (EC 2.3.1.12), encoded by Photobacterium_phosphoreum_S49_bc44__testmultiplegenomes.RAST.CDS.2356.
- 2-Hydroxyethyl-ThPP → TPP + Acetaldehyde in the cytosol_0. rxn00544 (EC 4.1.1.1), encoded by Photobacterium_phosphoreum_S49_bc44__testmultiplegenomes.RAST.CDS.4072.
- H2O + NAD + Acetaldehyde → NADH + Acetate + 2 H+ in the cytosol_0. Acetaldehyde:NAD+ oxidoreductase (EC 1.2.1.3, 1.2.1.5), encoded by Photobacterium_phosphoreum_S49_bc44__testmultiplegenomes.RAST.CDS.3443.
- ATP + CoA + Acetate → PPi + AMP + Acetyl-CoA + H+ in the cytosol_0. Acetate:CoA ligase (AMP-forming) (EC 6.2.1.1), encoded by Photobacterium_phosphoreum_S49_bc44__testmultiplegenomes.RAST.CDS.1689 or Photobacterium_phosphoreum_S49_bc44__testmultiplegenomes.RAST.CDS.1688 or Photobacterium_phosphoreum_S49_bc44__testmultiplegenomes.RAST.CDS.1690.
- NAD + Ethanol ⇌ NADH + H+ + Acetaldehyde in the cytosol_0. Ethanol:NAD+ oxidoreductase (EC 1.1.1.1, 1.1.1.71), encoded by Photobacterium_phosphoreum_S49_bc44__testmultiplegenomes.RAST.CDS.835 or Photobacterium_phosphoreum_S49_bc44__testmultiplegenomes.RAST.CDS.2424 or Photobacterium_phosphoreum_S49_bc44__testmultiplegenomes.RAST.CDS.4125 or Photobacterium_phosphoreum_S49_bc44__testmultiplegenomes.RAST.CDS.2419 or Photobacterium_phosphoreum_S49_bc44__testmultiplegenomes.RAST.CDS.834 or Photobacterium_phosphoreum_S49_bc44__testmultiplegenomes.RAST.CDS.785.
- H2O + NADP + Acetaldehyde → NADPH + Acetate + 2 H+ in the cytosol_0. Acetaldehyde:NADP+ oxidoreductase (EC 1.2.1.3, 1.2.1.4, 1.2.1.5), encoded by Photobacterium_phosphoreum_S49_bc44__testmultiplegenomes.RAST.CDS.2713 or Photobacterium_phosphoreum_S49_bc44__testmultiplegenomes.RAST.CDS.4140 or Photobacterium_phosphoreum_S49_bc44__testmultiplegenomes.RAST.CDS.4392.
- 2-Phospho-D-glycerate ⇌ H2O + Phosphoenolpyruvate in the cytosol_0. 2 phospho D glycerate hydro lyase phosphoenolpyruvate forming (EC 4.2.1.11), encoded by Photobacterium_phosphoreum_S49_bc44__testmultiplegenomes.RAST.CDS.2474.
- NAD + Phosphate + Glyceraldehyde3-phosphate ⇌ NADH + H+ + 1,3-Bisphospho-D-glycerate in the cytosol_0. D-Glyceraldehyde-3-phosphate:NAD+ oxidoreductase(phosphorylating) (EC 1.2.1.12, 1.2.1.59), encoded by Photobacterium_phosphoreum_S49_bc44__testmultiplegenomes.RAST.CDS.2917 or Photobacterium_phosphoreum_S49_bc44__testmultiplegenomes.RAST.CDS.3275.
- ATP + 3-Phosphoglycerate ⇌ ADP + 1,3-Bisphospho-D-glycerate in the cytosol_0. ATP:3-phospho-D-glycerate 1-phosphotransferase (EC 2.7.2.3), encoded by Photobacterium_phosphoreum_S49_bc44__testmultiplegenomes.RAST.CDS.2428.
- beta-D-Glucose 6-phosphate ⇌ D-fructose-6-phosphate in the cytosol_0. beta-D-Glucose 6-phosphate ketol-isomerase (EC 5.3.1.9), encoded by Photobacterium_phosphoreum_S49_bc44__testmultiplegenomes.RAST.CDS.1629 or Photobacterium_phosphoreum_S49_bc44__testmultiplegenomes.RAST.CDS.1630.
- Glyceraldehyde3-phosphate ⇌ Glycerone-phosphate in the cytosol_0. D glyceraldehyde 3 phosphate aldose ketose isomerase (EC 5.3.1.1), encoded by Photobacterium_phosphoreum_S49_bc44__testmultiplegenomes.RAST.CDS.2121.
- 2-Phospho-D-glycerate ⇌ 3-Phosphoglycerate in the cytosol_0. 2-Phospho-D-glycerate 2,3-phosphomutase (EC 5.4.2.1, 5.4.2.11, 5.4.2.12), encoded by Photobacterium_phosphoreum_S49_bc44__testmultiplegenomes.RAST.CDS.366 or Photobacterium_phosphoreum_S49_bc44__testmultiplegenomes.RAST.CDS.2107.
- Glucose-1-phosphate ⇌ D-glucose-6-phosphate in the cytosol_0. alpha-D-Glucose 1-phosphate 1,6-phosphomutase (EC 5.4.2.2, 5.4.2.5), encoded by Photobacterium_phosphoreum_S49_bc44__testmultiplegenomes.RAST.CDS.900 or Photobacterium_phosphoreum_S49_bc44__testmultiplegenomes.RAST.CDS.901.
- D-Glucose ⇌ beta-D-Glucose in the cytosol_0. D glucose 1 epimerase (EC 5.1.3.3), encoded by Photobacterium_phosphoreum_S49_bc44__testmultiplegenomes.RAST.CDS.3307.

Genes: Photobacterium_phosphoreum_S49_bc44__testmultiplegenomes.RAST.CDS.1768, Photobacterium_phosphoreum_S49_bc44__testmultiplegenomes.RAST.CDS.2355, Photobacterium_phosphoreum_S49_bc44__testmultiplegenomes.RAST.CDS.4072, Photobacterium_phosphoreum_S49_bc44__testmultiplegenomes.RAST.CDS.1538, Photobacterium_phosphoreum_S49_bc44__testmultiplegenomes.RAST.CDS.704, Photobacterium_phosphoreum_S49_bc44__testmultiplegenomes.RAST.CDS.4173, Photobacterium_phosphoreum_S49_bc44__testmultiplegenomes.RAST.CDS.2917, Photobacterium_phosphoreum_S49_bc44__testmultiplegenomes.RAST.CDS.3275, Photobacterium_phosphoreum_S49_bc44__testmultiplegenomes.RAST.CDS.3443, Photobacterium_phosphoreum_S49_bc44__testmultiplegenomes.RAST.CDS.1629, Photobacterium_phosphoreum_S49_bc44__testmultiplegenomes.RAST.CDS.1630, Photobacterium_phosphoreum_S49_bc44__testmultiplegenomes.RAST.CDS.198, Photobacterium_phosphoreum_S49_bc44__testmultiplegenomes.RAST.CDS.2121, Photobacterium_phosphoreum_S49_bc44__testmultiplegenomes.RAST.CDS.2356, Photobacterium_phosphoreum_S49_bc44__testmultiplegenomes.RAST.CDS.2428, Photobacterium_phosphoreum_S49_bc44__testmultiplegenomes.RAST.CDS.366, Photobacterium_phosphoreum_S49_bc44__testmultiplegenomes.RAST.CDS.2107, Photobacterium_phosphoreum_S49_bc44__testmultiplegenomes.RAST.CDS.835, Photobacterium_phosphoreum_S49_bc44__testmultiplegenomes.RAST.CDS.2424, Photobacterium_phosphoreum_S49_bc44__testmultiplegenomes.RAST.CDS.4125, Photobacterium_phosphoreum_S49_bc44__testmultiplegenomes.RAST.CDS.2419, Photobacterium_phosphoreum_S49_bc44__testmultiplegenomes.RAST.CDS.834, Photobacterium_phosphoreum_S49_bc44__testmultiplegenomes.RAST.CDS.785, Photobacterium_phosphoreum_S49_bc44__testmultiplegenomes.RAST.CDS.3232, Photobacterium_phosphoreum_S49_bc44__testmultiplegenomes.RAST.CDS.1872, Photobacterium_phosphoreum_S49_bc44__testmultiplegenomes.RAST.CDS.1540, Photobacterium_phosphoreum_S49_bc44__testmultiplegenomes.RAST.CDS.1871, Photobacterium_phosphoreum_S49_bc44__testmultiplegenomes.RAST.CDS.1541, Photobacterium_phosphoreum_S49_bc44__testmultiplegenomes.RAST.CDS.2474, Photobacterium_phosphoreum_S49_bc44__testmultiplegenomes.RAST.CDS.1689, Photobacterium_phosphoreum_S49_bc44__testmultiplegenomes.RAST.CDS.1688, Photobacterium_phosphoreum_S49_bc44__testmultiplegenomes.RAST.CDS.1690, Photobacterium_phosphoreum_S49_bc44__testmultiplegenomes.RAST.CDS.2713, Photobacterium_phosphoreum_S49_bc44__testmultiplegenomes.RAST.CDS.4140, Photobacterium_phosphoreum_S49_bc44__testmultiplegenomes.RAST.CDS.4392, Photobacterium_phosphoreum_S49_bc44__testmultiplegenomes.RAST.CDS.900, Photobacterium_phosphoreum_S49_bc44__testmultiplegenomes.RAST.CDS.901, Photobacterium_phosphoreum_S49_bc44__testmultiplegenomes.RAST.CDS.3307